Organism: Geoalkalibacter subterraneus. Proteins placed by automatic annotation (unreviewed entries).

Sub-pathway: L-tryptophan from chorismate
Step 1 of 5: anthranilate synthase (EC 4.1.3.27). Genes: trpE (GSUB_12505, A0A0B5FGE8)
  chorismate + L-glutamine = anthranilate + pyruvate + L-glutamate + H(+) [RHEA:21732]
Step 2 of 5: anthranilate phosphoribosyltransferase (EC 2.4.2.18). Genes: trpD (GSUB_12495, A0A0B5FST0)
  N-(5-phospho-beta-D-ribosyl)anthranilate + diphosphate = 5-phospho-alpha-D-ribose 1-diphosphate + anthranilate [RHEA:11768]
Step 3 of 5: phosphoribosylanthranilate isomerase (EC 5.3.1.24). Genes: trpF (GSUB_12480, A0A0B5FGE3)
  N-(5-phospho-beta-D-ribosyl)anthranilate = 1-(2-carboxyphenylamino)-1-deoxy-D-ribulose 5-phosphate [RHEA:21540]
Step 4 of 5: indole-3-glycerol-phosphate synthase (EC 4.1.1.48). Genes: trpC (GSUB_12490, A0A0B5FRD7)
  1-(2-carboxyphenylamino)-1-deoxy-D-ribulose 5-phosphate + H(+) = (1S,2R)-1-C-(indol-3-yl)glycerol 3-phosphate + CO2 + H2O [RHEA:23476]
Step 5 of 5: tryptophan synthase (EC 4.2.1.20). Genes: trpA (GSUB_12460, A0A0B5FIL9), trpB (GSUB_12485, A0A0B5FIM2), trpB (GSUB_12475, A0A0B5FUC9)
  (1S,2R)-1-C-(indol-3-yl)glycerol 3-phosphate + L-serine = D-glyceraldehyde 3-phosphate + L-tryptophan + H2O [RHEA:10532]

Pathway: L-tryptophan biosynthesis (amino-acid biosynthesis) in Geoalkalibacter subterraneus.
